Organism: Yarrowia lipolytica CLIB122. Proteins placed by automatic annotation (unreviewed entries).

Sub-pathway: xanthine from guanine
Step 1 of 1: guanine deaminase (EC 3.5.4.3). Genes: YALI0_E25740g (Q6C4L7)
  guanine + H2O + H(+) = xanthine + NH4(+) [RHEA:14665]

Pathway: guanine degradation (purine metabolism) in Yarrowia lipolytica CLIB122.
